MapMan bin: External stimuli response > light > red/far red light > PHY-A translocation regulator (FHY1/FHL)
Species: Lupinus albus
Database: MapMan bin assignment (PLAZA 5.0)
Identifier: 26.1.1.2
Parent bin: External stimuli response > light > red/far red light

Genes assigned to this bin (1):
- Lalb_Chr19g0125241
